A KEGG organism pathway
Organism: Luteibacter aegosomatis (Prokaryotes > Bacteria > other Gammaproteobacteria > Luteibacter)
Derived from the reference map by orthology, which does not show that the pathway is active here.
Only part of this genome's gene assignments is listed here.

Genes:
  gspD (L2Y94_09150): general secretion pathway protein D [K02453]
  gspD (L2Y94_09235): general secretion pathway protein D [K02453]
  gspD (L2Y94_19170): general secretion pathway protein D [K02453]
  gspF (L2Y94_19215): general secretion pathway protein F [K02455]
  gspM (L2Y94_19180): general secretion pathway protein M [K02462]
  secA (L2Y94_17650): preprotein translocase subunit SecA [K03070; EC 7.4.2.8]
  secB (L2Y94_01705): preprotein translocase subunit SecB [K03071]
  secD (L2Y94_04645): preprotein translocase subunit SecD [K03072]
  secE (L2Y94_16875): preprotein translocase subunit SecE [K03073]
  secF (L2Y94_04650): preprotein translocase subunit SecF [K03074]
  secG (L2Y94_08510): preprotein translocase subunit SecG [K03075]
  secY (L2Y94_16710): preprotein translocase subunit SecY [K03076]
  ffh (L2Y94_07420): signal recognition particle subunit SRP54 [K03106; EC 3.6.5.4]
  ftsY (L2Y94_05835): fused signal recognition particle receptor [K03110]
  tatA (L2Y94_02320): sec-independent protein translocase protein TatA [K03116]
  tatB (L2Y94_02325): sec-independent protein translocase protein TatB [K03117]
  tatC (L2Y94_02330): sec-independent protein translocase protein TatC [K03118]
  virB11 (L2Y94_15235): type IV secretion system protein VirB11 [K03196; EC 7.4.2.8]
  yajC (L2Y94_04640): preprotein translocase subunit YajC [K03210]
  yidC (L2Y94_21210): YidC/Oxa1 family membrane protein insertase [K03217]
  tssM (L2Y94_15790): type VI secretion system protein ImpL [K11891]
  tssM (L2Y94_15895): type VI secretion system protein ImpL [K11891]
  icmH (L2Y94_15795): type VI secretion system protein ImpK [K11892]
  icmH (L2Y94_15900): type VI secretion system protein ImpK [K11892]
  vgrG (L2Y94_15815): type VI secretion system secreted protein VgrG [K11904]
  vgrG (L2Y94_15920): type VI secretion system secreted protein VgrG [K11904]
  tssH (L2Y94_15830): type VI secretion system protein VasG [K11907]
  tssH (L2Y94_15930): type VI secretion system protein VasG [K11907]
  L2Y94_02820: TolC family outer membrane protein [K12340]
  L2Y94_20625: TolC family outer membrane protein [K12340]

This pathway is Bacterial secretion system - Luteibacter aegosomatis.
KEGG pathway laeg03070
Class: Environmental Information Processing > Membrane transport
